Pathway: Galactose metabolism - Halosimplex pelagicum
KEGG pathway hpel00052
Organism: Halosimplex pelagicum (Prokaryotes > Archaea > Methanobacteriota > Halosimplex)
Projected from a reference pathway through KEGG orthologs, so not all of it need apply to this organism.
Class: Metabolism > Carbohydrate metabolism

[Reactions]
* UDP-alpha-D-galactose <=> UDP-glucose. UDP-glucose <=> UDP-alpha-D-galactose (R00291, EC 5.1.3.2). Catalysed by UDP-glucose 4-epimerase: HZS54_15470, HZS54_18845, HZS54_20685.
* D-Galactonate => 2-Dehydro-3-deoxy-D-galactonate. D-Galactonate <=> 2-Dehydro-3-deoxy-D-galactonate + H2O (R03033, EC 4.2.1.140, 4.2.1.6). Catalysed by galactonate dehydratase: dgoD (HZS54_10525), HZS54_25425; gluconate/galactonate dehydratase: HZS54_02460, HZS54_19125.
* 2-Dehydro-3-deoxy-6-phospho-D-galactonate => D-Glyceraldehyde 3-phosphate. 2-Dehydro-3-deoxy-6-phospho-D-galactonate <=> Pyruvate + D-Glyceraldehyde 3-phosphate (R01064, EC 4.1.2.55). Catalysed by 2-dehydro-3-deoxy-phosphogluconate/2-dehydro-3-deoxy-6-phosphogalactonate aldolase: HZS54_07400.
* Lactose => alpha-D-Glucose + D-Galactose. Lactose + H2O <=> alpha-D-Glucose + D-Galactose (R01678, EC 3.2.1.23). Catalysed by beta-galactosidase: HZS54_24185.
* alpha-D-Glucose <=> alpha-D-Glucose 6-phosphate. ATP + alpha-D-Glucose <=> ADP + alpha-D-Glucose 6-phosphate (R01786, EC 2.7.1.2). Catalysed by glucokinase: HZS54_19250.
* Galactan => D-Galactose. Galactan + H2O <=> D-Galactose + Galactan (R01105, EC 3.2.1.23). Catalysed by beta-galactosidase: HZS54_24185.
* alpha-D-Galactosyl-(1->3)-1D-myo-inositol <=> D-Galactose + myo-Inositol. alpha-D-Galactosyl-(1->3)-1D-myo-inositol + H2O <=> myo-Inositol + D-Galactose (R01194, EC 3.2.1.22). Catalysed by alpha-galactosidase: melA (HZS54_02025).
* Raffinose => Sucrose. Raffinose + H2O <=> D-Galactose + Sucrose (R01103, EC 3.2.1.22). Catalysed by alpha-galactosidase: melA.
* Sucrose => D-Glucose + D-Fructose. Sucrose + H2O <=> D-Fructose + D-Glucose (R00801, EC 3.2.1.10, 3.2.1.20). Catalysed by oligo-1,6-glucosidase: HZS54_16210, HZS54_16215; alpha-glucosidase: HZS54_02355.
* Melibiose => D-Galactose + D-Glucose. Melibiose + H2O <=> D-Galactose + D-Glucose (R01101, EC 3.2.1.22). Catalysed by alpha-galactosidase: melA.
* Stachyose => D-Galactose + Raffinose. Stachyose + H2O <=> Raffinose + D-Galactose (R03634, EC 3.2.1.22). Catalysed by alpha-galactosidase: melA.
* D-Gal alpha 1->6D-Gal alpha 1->6D-Glucose => Melibiose + D-Galactose. D-Gal alpha 1->6D-Gal alpha 1->6D-Glucose + H2O <=> D-Galactose + Melibiose (R05549, EC 3.2.1.22). Catalysed by alpha-galactosidase: melA.
* D-Glucose 1-phosphate <=> alpha-D-Glucose 6-phosphate (R00959, EC 5.4.2.2). Catalysed by phosphomannomutase / phosphoglucomutase: glmM (HZS54_02510).
* 3-beta-D-Galactosyl-sn-glycerol <=> Glycerol + D-Galactose. 3-beta-D-Galactosyl-sn-glycerol + H2O <=> D-Galactose + Glycerol (R01104, EC 3.2.1.22). Catalysed by alpha-galactosidase: melA.
* Epimelibiose <=> D-Mannose + D-Galactose. Epimelibiose + H2O <=> D-Mannose + D-Galactose (R01329, EC 3.2.1.22). Catalysed by alpha-galactosidase: melA.
* Melibiitol <=> D-Sorbitol + D-Galactose. Melibiitol + H2O <=> D-Sorbitol + D-Galactose (R02926, EC 3.2.1.22). Catalysed by alpha-galactosidase: melA.

[Other genes on the map]
* HZS54_25430: Gfo/Idh/MocA family oxidoreductase [K28892; EC 1.1.1.376]
* HZS54_19260: sugar kinase [K28886; EC 2.7.1.178, 2.7.1.58]
* HZS54_25345: sugar kinase [K28886; EC 2.7.1.178, 2.7.1.58]

[Modules complete in this genome]
* Galactonate degradation, De Ley-Doudoroff pathway, galactonate => glycerate-3P (M00552)
